Organism: Bifidobacterium cuniculi. Proteins placed by automatic annotation (unreviewed entries).

Sub-pathway: acetyl-CoA from acetate
Step 1 of 2: acetate kinase (EC 2.7.2.1). Genes: ackA (BCUN_0335, A0A087B490)
  acetate + ATP = acetyl phosphate + ADP [RHEA:11352]

Pathway: acetyl-CoA biosynthesis (metabolic intermediate biosynthesis) in Bifidobacterium cuniculi.
